Protein neddylation in Olpidium bornovanus

Class: Protein modification. Proteins placed by automatic annotation (unreviewed entries).

Other members. Genes: BJ554DRAFT_1167 (A0A8H7ZSX8)
